Organism: Chryseobacterium geocarposphaerae. Proteins placed by automatic annotation (unreviewed entries).

Sub-pathway: 2-hydroxy-3-oxobutyl phosphate from D-ribulose 5-phosphate
Step 1 of 1: 3,4-dihydroxy-2-butanone-4-phosphate synthase (EC 4.1.99.12). Genes: ribB (CLV73_1994, A0A2M9CB28), ribB (CLV73_2115, A0A2M9CB98)
  D-ribulose 5-phosphate = (2S)-2-hydroxy-3-oxobutyl phosphate + formate + H(+) [RHEA:18457]

Sub-pathway: 5-amino-6-(D-ribitylamino)uracil from GTP
Step 1 of 4: GTP cyclohydrolase II (EC 3.5.4.25). Genes: ribA (CLV73_2436, A0A2M9C0Y0)
  GTP + 4 H2O = 2,5-diamino-6-hydroxy-4-(5-phosphoribosylamino)-pyrimidine + formate + 2 phosphate + 3 H(+) [RHEA:23704]
Step 2 of 4: diaminohydroxyphosphoribosylaminopyrimidine deaminase (EC 3.5.4.26); 5-amino-6-(5-phosphoribosylamino)uracil reductase (EC 1.1.1.193). Genes: CLV73_3723 (A0A2M9BX56)
  2,5-diamino-6-hydroxy-4-(5-phosphoribosylamino)-pyrimidine + H2O + H(+) = 5-amino-6-(5-phospho-D-ribosylamino)uracil + NH4(+) [RHEA:21868]
  5-amino-6-(5-phospho-D-ribitylamino)uracil + NADP(+) = 5-amino-6-(5-phospho-D-ribosylamino)uracil + NADPH + H(+) [RHEA:17845]

Sub-pathway: riboflavin from 2-hydroxy-3-oxobutyl phosphate and 5-amino-6-(D-ribitylamino)uracil
Step 1 of 2: 6,7-dimethyl-8-ribityllumazine synthase (EC 2.5.1.78). Genes: ribH (CLV73_2760, A0A2M9C1U3)
  (2S)-2-hydroxy-3-oxobutyl phosphate + 5-amino-6-(D-ribitylamino)uracil = 6,7-dimethyl-8-(1-D-ribityl)lumazine + phosphate + 2 H2O + H(+) [RHEA:26152]

Pathway: riboflavin biosynthesis (cofactor biosynthesis) in Chryseobacterium geocarposphaerae.
